A KEGG organism pathway
Organism: Christensenella minuta (Prokaryotes > Bacteria > Clostridia > Christensenella)
Projected from a reference pathway through KEGG orthologs, so not all of it need apply to this organism.

Reaction sequence 1:
1) alpha-D-Glucose => alpha-D-Glucose 6-phosphate. ATP + alpha-D-Glucose <=> ADP + alpha-D-Glucose 6-phosphate (R01786, EC 2.7.1.1). Catalysed by hexokinase: B1H56_02580.
2) alpha-D-Glucose 6-phosphate <=> D-Fructose 6-phosphate (R13199, EC 5.3.1.9). Catalysed by glucose-6-phosphate isomerase: B1H56_05240; glucose-6-phosphate isomerase, archaeal: B1H56_03055.
3) D-Fructose 6-phosphate => D-Fructose 1,6-bisphosphate. ATP + D-Fructose 6-phosphate <=> ADP + D-Fructose 1,6-bisphosphate (R00756, EC 2.7.1.11). Catalysed by 6-phosphofructokinase 1: pfkA (B1H56_07930); ATP-dependent phosphofructokinase / diphosphate-dependent phosphofructokinase: B1H56_02545.
4) D-Fructose 1,6-bisphosphate <=> Glycerone phosphate + D-Glyceraldehyde 3-phosphate (R01068, EC 4.1.2.13). Catalysed by fructose-bisphosphate aldolase, class II: fba (B1H56_00960), B1H56_05180, B1H56_06330, B1H56_08575, B1H56_11715.
5) Glycerone phosphate <=> D-Glyceraldehyde 3-phosphate. D-Glyceraldehyde 3-phosphate <=> Glycerone phosphate (R01015, EC 5.3.1.1). Catalysed by triosephosphate isomerase (TIM): B1H56_08040, B1H56_14070.
6) D-Glyceraldehyde 3-phosphate <=> 3-Phospho-D-glyceroyl phosphate. D-Glyceraldehyde 3-phosphate + Orthophosphate + NAD+ <=> 3-Phospho-D-glyceroyl phosphate + NADH + H+ (R01061, EC 1.2.1.12). Catalysed by glyceraldehyde 3-phosphate dehydrogenase (phosphorylating): gap (B1H56_00975).
7) 3-Phospho-D-glyceroyl phosphate <=> 3-Phospho-D-glycerate. ATP + 3-Phospho-D-glycerate <=> ADP + 3-Phospho-D-glyceroyl phosphate (R01512, EC 2.7.2.3). Catalysed by phosphoglycerate kinase: pgk (B1H56_08045).
8) 3-Phospho-D-glycerate <=> 2-Phospho-D-glycerate. 2-Phospho-D-glycerate <=> 3-Phospho-D-glycerate (R01518, EC 5.4.2.12). Catalysed by 2,3-bisphosphoglycerate-independent phosphoglycerate mutase: B1H56_08035; 2,3-bisphosphoglycerate-independent phosphoglycerate mutase: B1H56_02480.
9) 2-Phospho-D-glycerate <=> Phosphoenolpyruvate. 2-Phospho-D-glycerate <=> Phosphoenolpyruvate + H2O (R00658, EC 4.2.1.11). Catalysed by enolase 1/2/3: B1H56_05080.
10) Phosphoenolpyruvate => Pyruvate. ATP + Pyruvate <=> ADP + Phosphoenolpyruvate (R00200, EC 2.7.1.40). Catalysed by pyruvate kinase: pyk (B1H56_03225).

Reaction sequence 2:
1) Oxaloacetate => Phosphoenolpyruvate. ATP + Oxaloacetate <=> ADP + Phosphoenolpyruvate + CO2 (R00341, EC 4.1.1.49). Catalysed by phosphoenolpyruvate carboxykinase (ATP): pckA (B1H56_12425).
2) Phosphoenolpyruvate <=> 2-Phospho-D-glycerate. Reaction R00658 (B1H56_05080), as in step 9 of reaction sequence 1.
3) 2-Phospho-D-glycerate <=> 3-Phospho-D-glycerate. Reaction R01518 (B1H56_08035, B1H56_02480), as in step 8 of reaction sequence 1.
4) 3-Phospho-D-glycerate <=> 3-Phospho-D-glyceroyl phosphate. Reaction R01512 (pgk), as in step 7 of reaction sequence 1.
5) 3-Phospho-D-glyceroyl phosphate <=> D-Glyceraldehyde 3-phosphate. Reaction R01061 (gap), as in step 6 of reaction sequence 1.
6) D-Glyceraldehyde 3-phosphate <=> Glycerone phosphate. Reaction R01015 (B1H56_08040, B1H56_14070), as in step 5 of reaction sequence 1.
7) Glycerone phosphate + D-Glyceraldehyde 3-phosphate <=> D-Fructose 1,6-bisphosphate. Reaction R01068 (fba, B1H56_05180, B1H56_06330, B1H56_08575, B1H56_11715), as in step 4 of reaction sequence 1.
8) D-Fructose 1,6-bisphosphate => D-Fructose 6-phosphate. D-Fructose 1,6-bisphosphate + H2O <=> D-Fructose 6-phosphate + Orthophosphate (R00762, EC 3.1.3.11). Catalysed by fructose-1,6-bisphosphatase III: B1H56_12605.

Reaction sequence 3 (genes listed for only part of it):
1) Pyruvate + Thiamin diphosphate => 2-(alpha-Hydroxyethyl)thiamine diphosphate. Reaction R00014. No gene is listed for this step.
2) 2-(alpha-Hydroxyethyl)thiamine diphosphate + Enzyme N6-(lipoyl)lysine => [Dihydrolipoyllysine-residue acetyltransferase] S-acetyldihydrolipoyllysine + Thiamin diphosphate. Reaction R03270. No gene is listed for this step.
3) [Dihydrolipoyllysine-residue acetyltransferase] S-acetyldihydrolipoyllysine <=> Acetyl-CoA + Enzyme N6-(dihydrolipoyl)lysine. Acetyl-CoA + Enzyme N6-(dihydrolipoyl)lysine <=> CoA + [Dihydrolipoyllysine-residue acetyltransferase] S-acetyldihydrolipoyllysine (R02569, EC 2.3.1.12). Catalysed by pyruvate dehydrogenase E2 component (dihydrolipoyllysine-residue acetyltransferase): B1H56_07355.
* Alternative to steps 1-3: Pyruvate => Acetyl-CoA. Pyruvate + CoA + NAD+ <=> Acetyl-CoA + CO2 + NADH + H+ (R00209, EC 1.2.1.104). Catalysed by dihydrolipoyl dehydrogenase: lpdA (B1H56_00500), lpdA (B1H56_07350), lpdA (B1H56_13745); pyruvate dehydrogenase E2 component (dihydrolipoyllysine-residue acetyltransferase): B1H56_07355. Alternatively: 2 Reduced ferredoxin + Acetyl-CoA + CO2 + 2 H+ <=> 2 Oxidized ferredoxin + Pyruvate + CoA (R01196, EC 1.2.7.1, 1.2.7.11). Catalysed by 2-oxoglutarate/2-oxoacid ferredoxin oxidoreductase subunit alpha: B1H56_01335; 2-oxoglutarate/2-oxoacid ferredoxin oxidoreductase subunit beta: B1H56_01340; pyruvate-ferredoxin/flavodoxin oxidoreductase: nifJ (B1H56_09305). Alternatively: Pyruvate + CoA + Oxidized flavodoxin <=> Acetyl-CoA + CO2 + Reduced flavodoxin (R10866, EC 1.2.8.1). Catalysed by pyruvate-ferredoxin/flavodoxin oxidoreductase: nifJ.
4) Enzyme N6-(dihydrolipoyl)lysine <=> Enzyme N6-(lipoyl)lysine. Enzyme N6-(dihydrolipoyl)lysine + NAD+ <=> Enzyme N6-(lipoyl)lysine + NADH + H+ (R07618, EC 1.8.1.4). Catalysed by dihydrolipoyl dehydrogenase: lpdA.

Further reactions:
* alpha-D-Glucose <=> beta-D-Glucose (R01602, EC 5.1.3.3). Catalysed by aldose 1-epimerase: B1H56_09480.
* beta-D-Glucose => beta-D-Glucose 6-phosphate. ATP + beta-D-Glucose <=> ADP + beta-D-Glucose 6-phosphate (R01600, EC 2.7.1.1). Catalysed by hexokinase: B1H56_02580.
* alpha-D-Glucose 6-phosphate <=> beta-D-Glucose 6-phosphate (R02739, EC 5.3.1.9). Catalysed by glucose-6-phosphate isomerase: B1H56_05240; glucose-6-phosphate isomerase, archaeal: B1H56_03055.
* alpha-D-Glucose 6-phosphate <=> beta-D-Fructose 6-phosphate (R02740, EC 5.3.1.9). Catalysed by glucose-6-phosphate isomerase: B1H56_05240; glucose-6-phosphate isomerase, archaeal: B1H56_03055.
* D-Fructose 6-phosphate <=> D-Fructose 1,6-bisphosphate. Diphosphate + D-Fructose 6-phosphate <=> Orthophosphate + D-Fructose 1,6-bisphosphate (R00764, EC 2.7.1.90). Catalysed by ATP-dependent phosphofructokinase / diphosphate-dependent phosphofructokinase: B1H56_02545.
* Pyruvate <=> Phosphoenolpyruvate. ATP + Pyruvate + Orthophosphate <=> AMP + Phosphoenolpyruvate + Diphosphate (R00206, EC 2.7.9.1). Catalysed by pyruvate, orthophosphate dikinase: B1H56_02845.
* Acetate => Acetyl-CoA. ATP + Acetate + CoA <=> AMP + Diphosphate + Acetyl-CoA (R00235, EC 6.2.1.1). Catalysed by acetyl-CoA synthetase: B1H56_04770, B1H56_13645.
* Acetaldehyde <=> Acetate. Acetaldehyde + NAD+ + H2O <=> Acetate + NADH + H+ (R00710, EC 1.2.1.3). Catalysed by aldehyde dehydrogenase (NAD+): B1H56_02180, B1H56_02515.
* (S)-Lactate <=> Pyruvate. (S)-Lactate + NAD+ <=> Pyruvate + NADH + H+ (R00703, EC 1.1.1.27). Catalysed by L-lactate dehydrogenase: B1H56_01465.
* D-Glucose 1-phosphate <=> alpha-D-Glucose 6-phosphate (R00959, EC 5.4.2.2). Catalysed by phosphoglucomutase: B1H56_02750.

The pathway described above: Glycolysis / Gluconeogenesis - Christensenella minuta
KEGG pathway cmiu00010
Class: Metabolism > Carbohydrate metabolism

Glycolysis is the process of converting glucose into pyruvate and generating small amounts of ATP (energy) and NADH (reducing power). It is a central pathway that produces important precursor metabolites: six-carbon compounds of glucose-6P and fructose-6P and three-carbon compounds of glycerone-P, glyceraldehyde-3P, glycerate-3P, phosphoenolpyruvate, and pyruvate. Acetyl-CoA, another important precursor metabolite, is produced by oxidative decarboxylation of pyruvate. When the enzyme genes of this pathway are examined in completely sequenced genomes, the reaction steps of three-carbon compounds from glycerone-P to pyruvate form a conserved core module, which is found in almost all organisms and which sometimes contains operon structures in bacterial genomes. Gluconeogenesis is a synthesis pathway of glucose from noncarbohydrate precursors. It is essentially a reversal of glycolysis with minor variations of alternative paths.

Modules complete in this genome:
* Glycolysis, core module involving three-carbon compounds (M00002)
* Gluconeogenesis, oxaloacetate => fructose-6P (M00003)
* Glycolysis (Embden-Meyerhof pathway), glucose => pyruvate (M00001)
* Pyruvate oxidation, pyruvate => acetyl-CoA (M00307)
